1,4-dihydroxy-2-naphthoate biosynthesis in Caballeronia ptereochthonis

Class: Quinol/quinone metabolism. Proteins placed by automatic annotation (unreviewed entries).

Sub-pathway: 1,4-dihydroxy-2-naphthoate from chorismate
Step 6 of 7: 1,4-dihydroxy-2-naphthoyl-CoA synthase (EC 4.1.3.36). Genes: menB (AWB83_02415, A0A158AUK8)
  2-succinylbenzoyl-CoA + H(+) = 1,4-dihydroxy-2-naphthoyl-CoA + H2O [RHEA:26562]
